S-adenosyl-L-methionine biosynthesis in Shewanella benthica KT99

Class: Amino-acid biosynthesis. Proteins placed by automatic annotation (unreviewed entries).

Sub-pathway: S-adenosyl-L-methionine from L-methionine
Step 1 of 1: methionine adenosyltransferase (EC 2.5.1.6). Genes: metK (KT99_06974, A9D8B3)
  L-methionine + ATP + H2O = S-adenosyl-L-methionine + phosphate + diphosphate [RHEA:21080]
